# Furfural degradation - Pigmentiphaga sp. H8
KEGG pathway pig00365
Organism: Pigmentiphaga sp. H8 (Prokaryotes > Bacteria > Betaproteobacteria > Pigmentiphaga)
Derived from the reference map by orthology, which does not show that the pathway is active here.
Class: Metabolism > Xenobiotics biodegradation and metabolism

## Reactions
  Furfural => 2-Furoate. Furfural + H2O + Oxygen <=> 2-Furoate + Hydrogen peroxide (R10212). Catalysed by 5-(hydroxymethyl)furfural/furfural oxidase: EGT29_10250, EGT29_25850.
  2-Furoate => 2-Furoyl-CoA. ATP + 2-Furoate + CoA <=> AMP + Diphosphate + 2-Furoyl-CoA (R02986, EC 6.2.1.31). Catalysed by 2-furoate---CoA ligase: EGT29_14615.
  2-Furoyl-CoA => S-(5-Hydroxy-2-furoyl)-CoA. 2-Furoyl-CoA + Acceptor + H2O <=> S-(5-Hydroxy-2-furoyl)-CoA + Reduced acceptor (R02987, EC 1.3.99.8). Catalysed by 2-furoyl-CoA dehydrogenase large subunit: EGT29_14630; 2-furoyl-CoA dehydrogenase FAD binding subunit: EGT29_14625; 2-furoyl-CoA dehydrogenase 2Fe-2S iron sulfur subunit: EGT29_02200, EGT29_02790, EGT29_14620.
  2-Oxoglutaryl-CoA => 2-Oxoglutarate. 2-Oxoglutaryl-CoA + H2O <=> 2-Oxoglutarate + CoA (R10210). Catalysed by 2-oxoglutaroyl-CoA hydrolase: EGT29_14610.
  5-Hydroxymethyl-2-furaldehyde => 2,5-Furandicarboxylate. 5-Hydroxymethyl-2-furaldehyde + 3 Oxygen + 2 H2O <=> 2,5-Furandicarboxylate + 3 Hydrogen peroxide (R10858, EC 1.1.3.47). Catalysed by 5-(hydroxymethyl)furfural/furfural oxidase: EGT29_10250, EGT29_25850.
  2,5-Furandicarboxylate => 2-Furoate. 2,5-Furandicarboxylate <=> 2-Furoate + CO2 (R10213). Catalysed by 2,5-furandicarboxylate decarboxylase 1: EGT29_05160.
